Organism: Siccibacter turicensis. Proteins placed by automatic annotation (unreviewed entries).

Sub-pathway: 7,8-diaminononanoate from 8-amino-7-oxononanoate (SAM route)
Step 1 of 1: adenosylmethionine--8-amino-7-oxononanoate transaminase (EC 2.6.1.62). Genes: bioA (C7G83_02030, A0A2P8VPQ9)
  (8S)-8-amino-7-oxononanoate + S-adenosyl-L-methionine = S-adenosyl-4-methylsulfanyl-2-oxobutanoate + (7R,8S)-7,8-diammoniononanoate [RHEA:16861]

Sub-pathway: biotin from 7,8-diaminononanoate
Step 1 of 2: dethiobiotin synthase (EC 6.3.3.3). Genes: bioD (C7G83_16635, A0A2P8VGG4), bioD (C7G83_02050, A0A2P8VR68)
  (7R,8S)-7,8-diammoniononanoate + CO2 + ATP = (4R,5S)-dethiobiotin + ADP + phosphate + 3 H(+) [RHEA:15805]
Step 2 of 2: biotin synthase (EC 2.8.1.6). Genes: bioB (C7G83_02035, A0A2P8VPQ1)
  (4R,5S)-dethiobiotin + (sulfur carrier)-SH + 2 reduced [2Fe-2S]-[ferredoxin] + 2 S-adenosyl-L-methionine = (sulfur carrier)-H + biotin + 2 5'-deoxyadenosine + 2 L-methionine + 2 oxidized [2Fe-2S]-[ferredoxin] [RHEA:22060]

Not placed at a step:
Member: enoyl-[acyl-carrier-protein] reductase (NADH) (EC 1.3.1.9). Genes: fabI (C7G83_09015, A0A2P8VL65)
  a 2,3-saturated acyl-[ACP] + NAD(+) = a (2E)-enoyl-[ACP] + NADH + H(+) [RHEA:10240]
Member: malonyl-[acyl-carrier protein] O-methyltransferase (EC 2.1.1.197). Genes: bioC (C7G83_02045, A0A2P8VR48)
  malonyl-[ACP] + S-adenosyl-L-methionine = malonyl-[ACP] methyl ester + S-adenosyl-L-homocysteine [RHEA:17105]
Member: 8-amino-7-oxononanoate synthase (EC 2.3.1.47). Genes: bioF (C7G83_02040, A0A2P8VPS8)
  6-carboxyhexanoyl-[ACP] + L-alanine + H(+) = (8S)-8-amino-7-oxononanoate + holo-[ACP] + CO2 [RHEA:42288]
Member: pimeloyl-[acyl-carrier protein] methyl ester esterase (EC 3.1.1.85). Genes: bioH (C7G83_12625, A0A2P8VHU9)
  6-carboxyhexanoyl-[ACP] methyl ester + H2O = 6-carboxyhexanoyl-[ACP] + methanol + H(+) [RHEA:42700]

Pathway: biotin biosynthesis (cofactor biosynthesis) in Siccibacter turicensis.
